Polypeptide chain elongation in Paenibacillus mucilaginosus 3016

Class: Protein biosynthesis. Proteins placed by automatic annotation (unreviewed entries).

Other members. Genes: efp (PM3016_2891, H6NL56)
